Organism: Sulfurifustis variabilis skN76, genome GCF_002355415.1 (Gammaproteobacteria); 1 of 6 orthologous groups of one pathway present.

- RnfB, Na+-translocating ferredoxin:NAD+ oxidoreductase RNF, RnfB subunit (COG2878; EC 7.2.1.2): SVA_RS13570 (WP_096461728.1, 217 aa)
Not found in this genome: RnfA (COG4657), RnfC (COG4656), RnfD (COG4658), RnfE (COG4660), RnfG (COG4659)

Pathway or system: Na+-translocating Fd:NADH oxidoreductase.
